Organism: Hordeum vulgare
Source: PlantRegMap
Method: promoter motif matches that lie in conserved elements or pass the FunTFBS conservation filter

Targets with a motif in a conserved element (5):
EPlHVUG00000010069, MLOC_12979, MLOC_54862, MLOC_74468, MLOC_76395

Regulon: MLOC_14401 targets
